Lysine biosynthesis - Kluyveromyces marxianus
KEGG pathway kmx00300
Organism: Kluyveromyces marxianus (Eukaryotes > Fungi > Ascomycetes > Saccharomycetes)
The steps and any description are KEGG's general ones. This genome's genes are matched to them by orthology.
Class: Metabolism > Amino acid metabolism

[Lysine biosynthesis, AAA pathway, 2-oxoglutarate => 2-aminoadipate => lysine (module M00030, complete in this genome)]
1. 2-Oxoglutarate + Acetyl-CoA => (R)-2-Hydroxybutane-1,2,4-tricarboxylate. Acetyl-CoA + H2O + 2-Oxoglutarate <=> (R)-2-Hydroxybutane-1,2,4-tricarboxylate + CoA (R00271, EC 2.3.3.14). Catalysed by homocitrate synthase: LYS21 (KLMA_10771), LYS21 (KLMA_60493).
2. (R)-2-Hydroxybutane-1,2,4-tricarboxylate <=> (Z)-But-1-ene-1,2,4-tricarboxylate. (R)-2-Hydroxybutane-1,2,4-tricarboxylate <=> (Z)-But-1-ene-1,2,4-tricarboxylate + H2O (R03444, EC 4.2.1.-). Catalysed by homoaconitase: ACO2a (KLMA_10153).
3. (Z)-But-1-ene-1,2,4-tricarboxylate <=> Homoisocitrate. Homoisocitrate <=> (Z)-But-1-ene-1,2,4-tricarboxylate + H2O (R04371, EC 4.2.1.36). Catalysed by homoaconitate hydratase: LYS4 (KLMA_30527).
4. Homoisocitrate <=> 2-Oxoadipate. Homoisocitrate + NAD+ <=> 2-Oxoadipate + CO2 + NADH + H+ (R01934, EC 1.1.1.87). Catalysed by homoisocitrate dehydrogenase: LYS12 (KLMA_80130).
5. 2-Oxoadipate <=> L-2-Aminoadipate. L-2-Aminoadipate + 2-Oxoglutarate <=> 2-Oxoadipate + L-Glutamate (R01939, EC 2.6.1.39). Catalysed by aromatic amino acid aminotransferase I / 2-aminoadipate transaminase: ARO8 (KLMA_20259), ARO8 (KLMA_50151).
6. L-2-Aminoadipate => L-2-Aminoadipate adenylate. L-2-Aminoadipate + ATP <=> L-2-Aminoadipate adenylate + Diphosphate (R03098, EC 1.2.1.95). Catalysed by L-2-aminoadipate reductase: LYS2 (KLMA_80299).
7. L-2-Aminoadipate adenylate => alpha-Aminoadipoyl-S-acyl enzyme. L-2-Aminoadipate adenylate + Holo-Lys2 <=> alpha-Aminoadipoyl-S-acyl enzyme + AMP (R04863, EC 1.2.1.95). Catalysed by L-2-aminoadipate reductase: LYS2.
8. alpha-Aminoadipoyl-S-acyl enzyme => L-2-Aminoadipate 6-semialdehyde. alpha-Aminoadipoyl-S-acyl enzyme + NADPH + H+ <=> L-2-Aminoadipate 6-semialdehyde + Holo-Lys2 + NADP+ (R04390, EC 1.2.1.95). Catalysed by L-2-aminoadipate reductase: LYS2.
9. L-2-Aminoadipate 6-semialdehyde <=> N6-(L-1,3-Dicarboxypropyl)-L-lysine. N6-(L-1,3-Dicarboxypropyl)-L-lysine + NADP+ + H2O <=> L-Glutamate + L-2-Aminoadipate 6-semialdehyde + NADPH + H+ (R02315, EC 1.5.1.10). Catalysed by saccharopine dehydrogenase (NADP+, L-glutamate forming): LYS9 (KLMA_40016).
10. N6-(L-1,3-Dicarboxypropyl)-L-lysine <=> L-Lysine. N6-(L-1,3-Dicarboxypropyl)-L-lysine + NAD+ + H2O <=> L-Lysine + 2-Oxoglutarate + NADH + H+ (R00715, EC 1.5.1.7). Catalysed by saccharopine dehydrogenase (NAD+, L-lysine forming): LYS1 (KLMA_40368).

[Further reactions]
L-Aspartate => 4-Phospho-L-aspartate. ATP + L-Aspartate <=> ADP + 4-Phospho-L-aspartate (R00480, EC 2.7.2.4). Catalysed by aspartate kinase: HOM3 (KLMA_40342).
4-Phospho-L-aspartate => L-Aspartate 4-semialdehyde. L-Aspartate 4-semialdehyde + Orthophosphate + NADP+ <=> 4-Phospho-L-aspartate + NADPH + H+ (R02291, EC 1.2.1.11). Catalysed by aspartate-semialdehyde dehydrogenase: HOM2 (KLMA_50503).
L-Homoserine <=> L-Aspartate 4-semialdehyde. L-Homoserine + NAD+ <=> L-Aspartate 4-semialdehyde + NADH + H+ (R01773, EC 1.1.1.3). Catalysed by homoserine dehydrogenase: HOM6 (KLMA_40491).
L-Homoserine <=> L-Aspartate 4-semialdehyde. L-Homoserine + NADP+ <=> L-Aspartate 4-semialdehyde + NADPH + H+ (R01775, EC 1.1.1.3). Catalysed by homoserine dehydrogenase: HOM6.

[Modules complete in this genome]
Lysine biosynthesis, AAA pathway, 2-oxoglutarate => 2-aminoadipate => lysine (M00030)
Lysine biosynthesis, 2-oxoglutarate => 2-oxoadipate (M00433)
